Penicillin and cephalosporin biosynthesis - Deinococcus radiopugnans
KEGG pathway dsw00311
Organism: Deinococcus radiopugnans (Prokaryotes > Bacteria > Deinococcota > Deinococcus)
Derived from the reference map by orthology, which does not show that the pathway is active here.
Class: Metabolism > Biosynthesis of other secondary metabolites

Penicillins (Penams) and cephalosporins (cephems) are beta-lactam antibiotics containing 6-aminopenicillanate (6-APA) and 7-aminocephalosporanate (7-ACA) nuclei, respectively. 6-APA and 7-ACA are key intermediates for a variety of semisynthetic penicillin and cephalosporin derivatives. Penicillins are produced only by fungi, while cephalosporins (including cephamycins) are produced by fungi and bacteria. Both antibiotics are synthesized from L-2-aminoadipate, L-cysteine and L-valine through a common pathway. It starts with the condensation of these three amino acids by the non-ribosomal peptide synthetase to form the tripeptide delta-(L-2-aminoadipyl)-L-cysteinyl-D-valine (ACV). The linear ACV tripeptide is then converted to bicyclic isopenicillin N by isopenicillin N synthase, in which the beta-lactam ring is formed. Isopenicillin N is the branch point of penicillin and cephalosporin pathways.

Reactions:
  Penicillin => 6-Aminopenicillanate. Penicillin + H2O <=> Carboxylate + 6-Aminopenicillanate (R02170, EC 3.5.1.11). Catalysed by penicillin G amidase: QR90_11065.
  Penicillin => Penicilloic acid. Penicillin + H2O <=> Penicilloic acid (R06363, EC 3.5.2.6). Catalysed by beta-lactamase class A: QR90_01750.
